# Monobactam biosynthesis - Nocardiopsis changdeensis
KEGG pathway ncg00261
Organism: Nocardiopsis changdeensis (Prokaryotes > Bacteria > Actinomycetota > Nocardiopsis)
The steps and any description are KEGG's general ones. This genome's genes are matched to them by orthology.
Only part of this genome's gene assignments is listed here.
Class: Metabolism > Biosynthesis of other secondary metabolites

Reactions
  L-Aspartate => 4-Phospho-L-aspartate. ATP + L-Aspartate <=> ADP + 4-Phospho-L-aspartate (R00480, EC 2.7.2.4). Catalysed by aspartate kinase: KGD84_31380.
  Sulfate => Adenylyl sulfate. ATP + Sulfate <=> Diphosphate + Adenylyl sulfate (R00529, EC 2.7.7.4). Catalysed by sulfate adenylyltransferase subunit 1: cysN (KGD84_04645); sulfate adenylyltransferase subunit 2: cysD (KGD84_04640); sulfate adenylyltransferase: cysC (KGD84_27420).
  Pyruvate + L-Aspartate 4-semialdehyde => (2S,4S)-4-Hydroxy-2,3,4,5-tetrahydrodipicolinate. L-Aspartate 4-semialdehyde + Pyruvate <=> (2S,4S)-4-Hydroxy-2,3,4,5-tetrahydrodipicolinate + H2O (R10147, EC 4.3.3.7). Catalysed by 4-hydroxy-tetrahydrodipicolinate synthase: KGD84_19725, KGD84_20020, dapA (KGD84_24120).
  (2S,4S)-4-Hydroxy-2,3,4,5-tetrahydrodipicolinate => 2,3,4,5-Tetrahydrodipicolinate. 2,3,4,5-Tetrahydrodipicolinate + NAD+ + H2O <=> (2S,4S)-4-Hydroxy-2,3,4,5-tetrahydrodipicolinate + NADH + H+ (R04198, EC 1.17.1.8). Catalysed by 4-hydroxy-tetrahydrodipicolinate reductase: KGD84_24150.
  (2S,4S)-4-Hydroxy-2,3,4,5-tetrahydrodipicolinate => 2,3,4,5-Tetrahydrodipicolinate. 2,3,4,5-Tetrahydrodipicolinate + NADP+ + H2O <=> (2S,4S)-4-Hydroxy-2,3,4,5-tetrahydrodipicolinate + NADPH + H+ (R04199, EC 1.17.1.8). Catalysed by 4-hydroxy-tetrahydrodipicolinate reductase: KGD84_24150.

Other genes on the map
  KGD84_31375: aspartate-semialdehyde dehydrogenase [K00133; EC 1.2.1.11]
